A KEGG organism pathway
Organism: Coccidioides immitis (Eukaryotes > Fungi > Ascomycetes > Eurotiomycetes)
Projected from a reference pathway through KEGG orthologs, so not all of it need apply to this organism.

[Reaction sequence 1]
(1) Phosphatidylethanolamine => Phosphatidyl-N-methylethanolamine. S-Adenosyl-L-methionine + Phosphatidylethanolamine <=> S-Adenosyl-L-homocysteine + Phosphatidyl-N-methylethanolamine (R02056, EC 2.1.1.17). Catalysed by phosphatidylethanolamine/phosphatidyl-N-methylethanolamine N-methyltransferase: CIMG_07168; phosphatidylethanolamine N-methyltransferase: CIMG_00316.
(2) Phosphatidyl-N-methylethanolamine => Phosphatidyl-N-dimethylethanolamine. S-Adenosyl-L-methionine + Phosphatidyl-N-methylethanolamine <=> S-Adenosyl-L-homocysteine + Phosphatidyl-N-dimethylethanolamine (R03424, EC 2.1.1.71). Catalysed by phosphatidylethanolamine/phosphatidyl-N-methylethanolamine N-methyltransferase: CIMG_07168.
(3) Phosphatidyl-N-dimethylethanolamine => Phosphatidylcholine. S-Adenosyl-L-methionine + Phosphatidyl-N-dimethylethanolamine <=> S-Adenosyl-L-homocysteine + Phosphatidylcholine (R01320, EC 2.1.1.71). Catalysed by phosphatidylethanolamine/phosphatidyl-N-methylethanolamine N-methyltransferase: CIMG_07168.

[Reaction sequence 2]
(1) Ethanolamine => Ethanolamine phosphate. ATP + Ethanolamine <=> ADP + Ethanolamine phosphate (R01468, EC 2.7.1.82). Catalysed by ethanolamine kinase: CIMG_06993.
(2) Ethanolamine phosphate => CDP-ethanolamine. CTP + Ethanolamine phosphate <=> Diphosphate + CDP-ethanolamine (R02038, EC 2.7.7.14). Catalysed by ethanolamine-phosphate cytidylyltransferase: CIMG_04234.
(3) CDP-ethanolamine => Phosphatidylethanolamine. CDP-ethanolamine + 1,2-Diacyl-sn-glycerol <=> CMP + Phosphatidylethanolamine (R02057, EC 2.7.8.1). Catalysed by ethanolaminephosphotransferase: CIMG_00474, CIMG04271 (CIMG_11293).

[Reaction sequence 3]
(1) Phosphatidate => CDP-diacylglycerol. CTP + Phosphatidate <=> Diphosphate + CDP-diacylglycerol (R01799, EC 2.7.7.41). Catalysed by phosphatidate cytidylyltransferase: CIMG_02451.
(2) CDP-diacylglycerol => Phosphatidylserine. CDP-diacylglycerol + L-Serine <=> CMP + Phosphatidylserine (R01800, EC 2.7.8.8). Catalysed by CDP-diacylglycerol---serine O-phosphatidyltransferase: CIMG_01791.
(3) Phosphatidylserine => Phosphatidylethanolamine. Phosphatidylserine <=> Phosphatidylethanolamine + CO2 (R02055, EC 4.1.1.65). Catalysed by phosphatidylserine decarboxylase: CIMG_00068, CIMG_00193, CIMG_03110.

[Reaction sequence 4 (genes listed for only part of it)]
(1) Choline => Choline phosphate. ATP + Choline <=> ADP + Choline phosphate (R01021, EC 2.7.1.32). Catalysed by choline kinase: CIMG_03073.
(2) Choline phosphate => CDP-choline. CTP + Choline phosphate <=> Diphosphate + CDP-choline (R01890, EC 2.7.7.15). Catalysed by choline-phosphate cytidylyltransferase: CIMG_07137.
(3) CDP-choline => Phosphatidylcholine. Reaction R01321. No gene is listed for this step.

[Further reactions]
  Acetylcholine => Choline. Acetylcholine + H2O <=> Choline + Acetate (R01026, EC 3.1.1.7). Catalysed by acetylcholinesterase: CIMG_01398.
  Phosphatidylcholine => Phosphatidate. Phosphatidylcholine + H2O <=> Phosphatidate + Choline (R01310, EC 3.1.4.4). Catalysed by phospholipase D1/2: CIMG_09482, CIMG_02074.
  Phosphatidate => 1,2-Diacyl-sn-glycerol. Phosphatidate + H2O <=> 1,2-Diacyl-sn-glycerol + Orthophosphate (R02239, EC 3.1.3.4). Catalysed by phosphatidate phosphatase LPIN: CIMG_03243; diacylglycerol diphosphate phosphatase / phosphatidate phosphatase: CIMG_01389, CIMG_08339.
  1,2-Diacyl-sn-glycerol => Diacylglycerylhomoserine. 1,2-Diacyl-sn-glycerol + S-Adenosyl-L-methionine <=> Diacylglycerylhomoserine + 5'-Methylthioadenosine (R09072). Catalysed by betaine lipid synthase: CIMG04327 (CIMG_11295).
  Diacylglycerylhomoserine => Diacylglyceryl-N,N,N-trimethylhomoserine. Diacylglycerylhomoserine + 3 S-Adenosyl-L-methionine <=> Diacylglyceryl-N,N,N-trimethylhomoserine + 3 S-Adenosyl-L-homocysteine (R09073). Catalysed by betaine lipid synthase: CIMG04327.
  1,2-Diacyl-sn-glycerol => Phosphatidate. CTP + 1,2-Diacyl-sn-glycerol <=> CDP + Phosphatidate (R09944, EC 2.7.1.174). Catalysed by diacylglycerol kinase (CTP): CIMG_03494.
  Phosphatidylcholine => Choline phosphate + 1,2-Diacyl-sn-glycerol. Phosphatidylcholine + H2O <=> 1,2-Diacyl-sn-glycerol + Choline phosphate (R01312, EC 3.1.4.3). Catalysed by phospholipase C: CIMG_00518.
  Phosphatidylcholine => 1-Acyl-sn-glycero-3-phosphocholine. Phosphatidylcholine + H2O <=> 1-Acyl-sn-glycero-3-phosphocholine + Fatty acid (R01315, EC 3.1.1.4). Catalysed by TAG lipase / steryl ester hydrolase / phospholipase A2 / LPA acyltransferase: CIMG_08841; cytosolic phospholipase A2: CIMG05408 (CIMG_11529).
  1-Acyl-sn-glycero-3-phosphocholine => Phosphatidylcholine. Acyl-CoA + 1-Acyl-sn-glycero-3-phosphocholine <=> CoA + Phosphatidylcholine (R01318, EC 2.3.1.23). Catalysed by lysophospholipid acyltransferase: CIMG_02658.
  1-Acyl-sn-glycero-3-phosphocholine => sn-Glycero-3-phosphocholine. 1-Acyl-sn-glycero-3-phosphocholine + H2O <=> sn-Glycero-3-phosphocholine + Fatty acid (R02746, EC 3.1.1.5). Catalysed by lysophospholipid hydrolase: CIMG_08886.
  sn-Glycero-3-phosphocholine => sn-Glycerol 3-phosphate + Choline. sn-Glycero-3-phosphocholine + H2O <=> Choline + sn-Glycerol 3-phosphate (R01030, EC 3.1.4.46). Catalysed by glycerophosphoryl diester phosphodiesterase: CIMG_02449; glycerophosphodiester phosphodiesterase: CIMG_09163, CIMG_07775.
  sn-Glycerol 3-phosphate <=> Glycerone phosphate. sn-Glycerol 3-phosphate + NAD+ <=> Glycerone phosphate + NADH + H+ (R00842, EC 1.1.1.8). Catalysed by glycerol-3-phosphate dehydrogenase (NAD+): CIMG_09984.
  Acylglycerone phosphate => 1-Acyl-sn-glycerol 3-phosphate. 1-Acyl-sn-glycerol 3-phosphate + NADP+ <=> Acylglycerone phosphate + NADPH + H+ (R02756, EC 1.1.1.101). Catalysed by 1-acylglycerone phosphate reductase: CIMG_08545.
  1-Acyl-sn-glycerol 3-phosphate => Phosphatidate. Phosphatidate + CoA <=> 1-Acyl-sn-glycerol 3-phosphate + Acyl-CoA (R02241, EC 2.3.1.51). Catalysed by lysophosphatidate acyltransferase: CIMG_00834; lysophospholipid acyltransferase: CIMG_02658; TAG lipase / steryl ester hydrolase / phospholipase A2 / LPA acyltransferase: CIMG_08841; 1-acylglycerol-3-phosphate O-acyltransferase: CIMG_05505.
  sn-Glycerol 3-phosphate <=> Glycerone phosphate. sn-Glycerol 3-phosphate + FAD <=> Glycerone phosphate + FADH2 (R00848, EC 1.1.5.3). Catalysed by glycerol-3-phosphate dehydrogenase: CIMG_07203.
  sn-Glycerol 3-phosphate => 1-Acyl-sn-glycerol 3-phosphate. sn-Glycerol 3-phosphate + Acyl-CoA <=> 1-Acyl-sn-glycerol 3-phosphate + CoA (R00851, EC 2.3.1.15). Catalysed by glycerol-3-phosphate O-acyltransferase / dihydroxyacetone phosphate acyltransferase: CIMG_01558, CIMG_03543.
  2-Acyl-sn-glycero-3-phosphocholine => sn-Glycero-3-phosphocholine. 2-Acyl-sn-glycero-3-phosphocholine + H2O <=> sn-Glycero-3-phosphocholine + Fatty acid (R02747, EC 3.1.1.5). Catalysed by lysophospholipase II: CIMG_05803; lysophospholipid hydrolase: CIMG_08886.
  Phosphatidylethanolamine => Phosphatidate. Phosphatidylethanolamine + H2O <=> Ethanolamine + Phosphatidate (R02051, EC 3.1.4.4). Catalysed by phospholipase D1/2: CIMG_09482, CIMG_02074.
  Phosphatidylethanolamine => Ethanolamine phosphate + 1,2-Diacyl-sn-glycerol. Phosphatidylethanolamine + H2O <=> 1,2-Diacyl-sn-glycerol + Ethanolamine phosphate (R02052, EC 3.1.4.3). Catalysed by phospholipase C: CIMG_00518.
  Phosphatidylethanolamine => 1-Acyl-sn-glycero-3-phosphoethanolamine. Phosphatidylethanolamine + H2O <=> 1-Acyl-sn-glycero-3-phosphoethanolamine + Fatty acid (R02053, EC 3.1.1.4). Catalysed by TAG lipase / steryl ester hydrolase / phospholipase A2 / LPA acyltransferase: CIMG_08841; cytosolic phospholipase A2: CIMG05408.
  1-Acyl-sn-glycero-3-phosphoethanolamine => sn-Glycero-3-phosphoethanolamine. 1-Acyl-sn-glycero-3-phosphoethanolamine + H2O <=> Fatty acid + sn-Glycero-3-phosphoethanolamine (R03416, EC 3.1.1.5). Catalysed by lysophospholipid hydrolase: CIMG_08886.
  sn-Glycero-3-phosphoethanolamine => Ethanolamine + sn-Glycerol 3-phosphate. sn-Glycero-3-phosphoethanolamine + H2O <=> Ethanolamine + sn-Glycerol 3-phosphate (R01470, EC 3.1.4.46). Catalysed by glycerophosphoryl diester phosphodiesterase: CIMG_02449; glycerophosphodiester phosphodiesterase: CIMG_09163, CIMG_07775.
  1-Acyl-sn-glycero-3-phosphoethanolamine => Phosphatidylethanolamine. Phosphatidylethanolamine + CoA <=> 1-Acyl-sn-glycero-3-phosphoethanolamine + Acyl-CoA (R04480, EC 2.3.1.23). Catalysed by lysophospholipid acyltransferase: CIMG_02658.
  2-Acyl-sn-glycero-3-phosphoethanolamine => sn-Glycero-3-phosphoethanolamine. 2-Acyl-sn-glycero-3-phosphoethanolamine + H2O <=> Fatty acid + sn-Glycero-3-phosphoethanolamine (R03417, EC 3.1.1.5). Catalysed by lysophospholipase II: CIMG_05803; lysophospholipid hydrolase: CIMG_08886.
  CDP-diacylglycerol => Phosphatidylglycerophosphate. CDP-diacylglycerol + sn-Glycerol 3-phosphate <=> CMP + Phosphatidylglycerophosphate (R01801, EC 2.7.8.5). Catalysed by CDP-diacylglycerol---glycerol-3-phosphate 3-phosphatidyltransferase: CIMG_06008.
  Phosphatidylglycerophosphate => Phosphatidylglycerol. Phosphatidylglycerophosphate + H2O <=> Phosphatidylglycerol + Orthophosphate (R02029, EC 3.1.3.27). Catalysed by phosphatidylglycerophosphatase: CIMG_09070.
  Phosphatidylglycerol => 1,2-Diacyl-sn-glycerol + 1,2-Diacyl-sn-glycerol. Phosphatidylglycerol + H2O <=> 1,2-Diacyl-sn-glycerol + sn-Glycerol 3-phosphate (R02027, EC 3.1.4.3, 3.1.4.-). Catalysed by phospholipase C: CIMG_00518; phosphatidylglycerol phospholipase C: CIMG_00190.
  CDP-diacylglycerol + Phosphatidylglycerol => Cardiolipin. Phosphatidylglycerol + CDP-diacylglycerol <=> Cardiolipin + CMP (R02030, EC 2.7.8.41). Catalysed by cardiolipin synthase (CMP-forming): CIMG_02675.
  Cardiolipin => Monolysocardiolipin. Cardiolipin + H2O <=> Monolysocardiolipin + Fatty acid (R09038, EC 3.1.1.-). Catalysed by cardiolipin-specific phospholipase: CIMG05017 (CIMG_11458).
  Monolysocardiolipin => Cardiolipin. Acyl-CoA + Monolysocardiolipin <=> CoA + Cardiolipin (R09037, EC 2.3.1.-). Catalysed by monolysocardiolipin acyltransferase: CIMG_05364.
  CDP-diacylglycerol => 1-Phosphatidyl-D-myo-inositol. CDP-diacylglycerol + myo-Inositol <=> CMP + 1-Phosphatidyl-D-myo-inositol (R01802, EC 2.7.8.11). Catalysed by CDP-diacylglycerol--inositol 3-phosphatidyltransferase: CIMG_03104.
  1-Acylglycerophosphoinositol => 1-Phosphatidyl-D-myo-inositol. Acyl-CoA + 1-Acylglycerophosphoinositol <=> CoA + 1-Phosphatidyl-D-myo-inositol (R09034, EC 2.3.1.-). Catalysed by lysophospholipid acyltransferase: CIMG_02658.
  1-Acyl-sn-glycero-3-phosphoserine => Phosphatidylserine. Acyl-CoA + 1-Acyl-sn-glycero-3-phosphoserine <=> CoA + Phosphatidylserine (R09035, EC 2.3.1.-). Catalysed by lysophospholipid acyltransferase: CIMG_02658.
  1-Acyl-sn-glycero-3-phosphoglycerol => Phosphatidylglycerol. Acyl-CoA + 1-Acyl-sn-glycero-3-phosphoglycerol <=> CoA + Phosphatidylglycerol (R09036, EC 2.3.1.-). Catalysed by lysophospholipid acyltransferase: CIMG_02658.

[Other genes on the map]
  CIMG_08300: phospholipase B [K13333; EC 3.1.1.5]

[Compounds on the reference map, across all species]
Acyl-CoA; L-Serine; Acetaldehyde; sn-Glycerol 3-phosphate; Glycerone phosphate; Choline; Phosphatidylcholine; Ethanolamine; CDP-diacylglycerol; CDP-choline; Phosphatidylglycerol; Ethanolamine phosphate; Phosphatidylethanolamine; Phosphatidate; CDP-glycerol; CDP-ethanolamine; Choline phosphate; sn-Glycerol 1-phosphate; 1,2-Diacyl-sn-glycerol; sn-Glycero-3-phosphocholine; 1-Acyl-sn-glycerol 3-phosphate; 1-Phosphatidyl-D-myo-inositol; N-Methylethanolamine phosphate; sn-Glycero-3-phosphoethanolamine; Phosphatidyl-N-methylethanolamine; Acetylcholine; Phosphatidylserine; Acylglycerone phosphate; 1-Acylglycerophosphoinositol; L-Serine-phosphoethanolamine; Phosphatidylglycerophosphate; 2-Acyl-sn-glycerol 3-phosphate; 1-Acyl-sn-glycero-3-phosphocholine; 2-Acyl-sn-glycero-3-phosphocholine; Phosphatidyl-N-dimethylethanolamine; 1-Acyl-sn-glycero-3-phosphoethanolamine; 3-(O-Geranylgeranyl)-sn-glycerol 1-phosphate; 2,3-Bis-(O-geranylgeranyl)-sn-glycerol 1-phosphate; 2-Acyl-sn-glycero-3-phosphoethanolamine; 2-Acyl-sn-glycero-3-phosphoserine; Aminoacyl-phosphatidylglycerol; Cardiolipin; Triethanolamine; Diethanolamine; Phosphodimethylethanolamine; CDP-2,3-bis-(O-geranylgeranyl)-sn-glycerol; 1-Acyl-sn-glycero-3-phosphoserine; 1-Acyl-sn-glycero-3-phosphoglycerol; Monolysocardiolipin; Diacylglycerylhomoserine; Diacylglyceryl-N,N,N-trimethylhomoserine; 2,3-Bis-(O-geranylgeranyl)-sn-glycero-1-phospho-L-serine; 2,3-Bis-(O-phytanyl)-sn-glycerol 1-phosphate; Heptaprenylglyceryl phosphate; Heptaprenylglycerol; Diacetylheptaprenylglycerol

Name of this pathway: Glycerophospholipid metabolism - Coccidioides immitis
KEGG pathway cim00564
Class: Metabolism > Lipid metabolism

[Modules complete in this genome]
  Phosphatidylcholine (PC) biosynthesis, PE => PC (M00091)
  Phosphatidylethanolamine (PE) biosynthesis, ethanolamine => PE (M00092)
  Phosphatidylethanolamine (PE) biosynthesis, PA => PS => PE (M00093)

[Related pathways]
  Glycolysis / Gluconeogenesis; Glycine, serine and threonine metabolism; Glycerolipid metabolism; Inositol phosphate metabolism; Glycosylphosphatidylinositol (GPI)-anchor biosynthesis; Ether lipid metabolism; Pyruvate metabolism
